GDP-alpha-D-mannose biosynthesis in Rhagologus leucostigma

Class: Nucleotide-sugar biosynthesis. Proteins placed by automatic annotation (unreviewed entries).

Sub-pathway: alpha-D-mannose 1-phosphate from D-fructose 6-phosphate
Step 1 of 2: mannose-6-phosphate isomerase (EC 5.3.1.8). Genes: Mpi (RHALEU_R05336, A0A7K8C5N1)
  D-mannose 6-phosphate = D-fructose 6-phosphate [RHEA:12356]
Step 2 of 2: phosphomannomutase (EC 5.4.2.8). Genes: Pmm1 (RHALEU_R03274, A0A7K8CCM9)
  alpha-D-mannose 1-phosphate = D-mannose 6-phosphate [RHEA:11140]
